Clusters of the STRING functional association network
Organism: Bos taurus

Vomeronasal organ pheromone receptor family, V1R: F1MGN4_BOVIN, F1MT34_BOVIN, LOC616517, BOSTAUV1R418, ENSBTAP00000068171, ENSBTAP00000074462
Pheromone response: BOSTAUV1R416, OR10V1, LOC789025, LOC112442216, BOSTAUV1R414
Mixed, incl. Response to lectin, and TASL protein: LOC100848575, LOC785277, LOC527415, BOSTAUV1R403, GKN3P, F1N486_BOVIN, LOC101906009, ENSBTAP00000068409, PPP1R2L1, LOC100296778, LOC101905403
Protein phosphatase inhibitor 2 (IPP-2), and Response to lectin: LOC100848575, LOC785277, GKN3P, PPP1R2L1, LOC101905403
Mixed, incl. Myeloid-associated differentiation marker-like, and Hydroxycarboxylic acid-binding receptors: HCAR1, LOC522763, OR6K3, LOC508153, CCDC87, LONRF1, LOC781494, FAM243A, USB1, ZBTB22, AWAT1, LOC512440, CXHXorf65, LOC615852, SMCO4, E1B6Y6_BOVIN, LOC506202, LOC101906604, LOC527744, C27H8orf48, LOC784434, TENT5C, MTCL1, OR13J1, ENSBTAP00000059081, LOC101905117, ENSBTAP00000060522, LOC540615, ENSBTAP00000067769, LOC526979, LOC618828, LOC784108
Mixed, incl. Myeloid-associated differentiation marker-like, and Hydroxycarboxylic acid-binding receptors: HCAR1, LOC522763, OR6K3, LOC508153, LOC781494, ZBTB22, AWAT1, LOC512440, CXHXorf65, LOC615852, LOC101906604, LOC527744, OR13J1, ENSBTAP00000059081, LOC101905117, ENSBTAP00000060522, LOC540615, ENSBTAP00000067769, LOC526979, LOC618828, LOC784108
Myeloid-associated differentiation marker-like, and Hydroxycarboxylic acid-binding receptors: HCAR1, LOC522763, OR6K3, LOC508153, LOC781494, ZBTB22, AWAT1, LOC512440, LOC101906604, LOC527744, ENSBTAP00000059081, LOC101905117, ENSBTAP00000060522, LOC540615, ENSBTAP00000067769, LOC526979
Hydroxycarboxylic acid-binding receptors, and Myeloid-associated differentiation marker-like: HCAR1, LOC522763, LOC508153, ZBTB22, LOC527744, ENSBTAP00000060522
UDP-glucoronosyl and UDP-glucosyl transferase, and Myeloid-associated differentiation marker-like: AWAT1, LOC512440, LOC101906604, ENSBTAP00000059081, LOC540615, LOC526979
Mixed, incl. U6 snRNA 3-end processing, and Microtubule associated protein (MAP65/ASE1 family): CCDC87, USB1, E1B6Y6_BOVIN, TENT5C, MTCL1
NADH dehydrogenase complex: NDUFB8, F1MPN4_BOVIN, NDUFS2, NDUFB5, NDUFA10, NDUFA8, NDUFA9, NDUFB6, NDUFA1, NDUFAB1, NDUFA3, NDUFA13, NDUFA5, NDUFA6, NDUFB10, NDUFS8, NDUFB7, NDUFB3, NDUFA12, NDUFA2, NDUFB1, NDUFB4, NDUFC2, NDUFS3, NDUFA11, NDUFB9, NDUFB2, NDUFS1, NDUFS4, NDUFS6, NDUFS7, F1MB80_BOVIN, E1BMY1_BOVIN, NDUFV2, ND4, ND5, ND4L, ND6, ND3, ND2, G3MZ04_BOVIN, NDUFC1-2, ENSBTAP00000057331, ENSBTAP00000057484, NDUFS5, ENSBTAP00000058767, NDUFC1, LOC101906178, NDUFV3, NDUFB11, ENSBTAP00000068546, NDUFA7, ENSBTAP00000069673, NDUFV1, ENSBTAP00000070944, LOC100298410
Mostly uncharacterized, incl. Dynein: G3X7D5_BOVIN, F1ME41_BOVIN, ENSBTAP00000058266, ENSBTAP00000063823, ENSBTAP00000065260, ENSBTAP00000065768, ENSBTAP00000066206, ENSBTAP00000068114, ENSBTAP00000069765, ENSBTAP00000070127, LOC100336029
Mostly uncharacterized, incl. Dynein: F1ME41_BOVIN, ENSBTAP00000063823, ENSBTAP00000065260, ENSBTAP00000065768, ENSBTAP00000068114, ENSBTAP00000069765
NADH dehydrogenase complex: NDUFB8, F1MPN4_BOVIN, NDUFS2, NDUFB5, NDUFA10, NDUFA8, NDUFA9, NDUFB6, NDUFA1, NDUFAB1, NDUFA3, NDUFA13, NDUFA5, NDUFA6, NDUFB10, NDUFS8, NDUFB7, NDUFB3, NDUFA12, NDUFA2, NDUFB1, NDUFB4, NDUFC2, NDUFS3, NDUFA11, NDUFB9, NDUFB2, NDUFS1, NDUFS4, NDUFS6, NDUFS7, E1BMY1_BOVIN, NDUFV2, ND4, ND5, ND4L, ND6, ND3, ND2, NDUFC1-2, ENSBTAP00000057331, NDUFS5, ENSBTAP00000058767, NDUFC1, LOC101906178, NDUFV3, NDUFB11, ENSBTAP00000068546, NDUFA7, NDUFV1, ENSBTAP00000070944
Respiratory chain: NDUFB8, NDUFS2, NDUFB5, NDUFA10, NDUFA8, NDUFA9, NDUFB6, NDUFA1, NDUFAB1, NDUFA3, NDUFA13, NDUFA5, NDUFA6, NDUFB10, NDUFS8, NDUFB7, NDUFB3, NDUFA12, NDUFA2, NDUFB1, NDUFB4, NDUFC2, NDUFS3, NDUFA11, NDUFB9, NDUFS1, NDUFS4, NDUFS6, NDUFS7, NDUFV2, ND4, ND5, ND4L, ND6, ND3, ND2, NDUFC1-2, NDUFS5, NDUFC1, NDUFV3, NDUFB11, NDUFA7, NDUFV1
Respiratory chain: NDUFB8, NDUFS2, NDUFB5, NDUFA10, NDUFA8, NDUFA9, NDUFB6, NDUFA1, NDUFA3, NDUFA13, NDUFA5, NDUFA6, NDUFB10, NDUFS8, NDUFB7, NDUFB3, NDUFA12, NDUFA2, NDUFB1, NDUFB4, NDUFC2, NDUFS3, NDUFA11, NDUFB9, NDUFS1, NDUFS4, NDUFS6, NDUFS7, NDUFV2, ND4, ND5, ND2, NDUFC1-2, NDUFS5, NDUFV3, NDUFB11, NDUFA7, NDUFV1
Respiratory chain: NDUFB8, NDUFS2, NDUFA10, NDUFA8, NDUFA9, NDUFB6, NDUFA1, NDUFA3, NDUFA13, NDUFB10, NDUFS8, NDUFB7, NDUFB4, NDUFS3, NDUFA11, NDUFB9, NDUFS1, NDUFS4, NDUFS6, NDUFS7, NDUFV2, ND4, ND5, ND2, NDUFS5, NDUFV3, NDUFB11, NDUFA7, NDUFV1
Mitochondrial electron transport, NADH to ubiquinone, and Oxidative phosphorylation: NDUFB8, NDUFS2, NDUFA10, NDUFA9, NDUFB6, NDUFB10, NDUFS8, NDUFB7, NDUFB4, NDUFS3, NDUFA11, NDUFB9, NDUFS1, NDUFS4, NDUFS6, NDUFS7, NDUFV2, ND4, ND5, ND2, NDUFV3, NDUFA7, NDUFV1
Mitochondrial electron transport, NADH to ubiquinone, and NmrA-like domain: NDUFB8, NDUFS2, NDUFA9, NDUFB6, NDUFB7, NDUFB4, NDUFS3, NDUFA11, NDUFB9, NDUFS4, NDUFS6, NDUFS7, NDUFV2, ND4, ND5
Mitochondrial electron transport, NADH to ubiquinone, and NmrA-like domain: NDUFB8, NDUFA9, NDUFB6, NDUFB7, NDUFB4, NDUFS3, NDUFA11, NDUFB9, NDUFS6, ND4
Electron transport coupled proton transport, and Oxygen sensor activity: NDUFS2, NDUFS4, NDUFS7, NDUFV2, ND5
Ubiquinone, and NADH-ubiquinone oxidoreductase flavoprotein 3: NDUFB10, NDUFS8, NDUFS1, NDUFV3, NDUFA7, NDUFV1
Mixed, incl. NADH-ubiquinone oxidoreductase MWFE subunit, and NADH:ubiquinone oxidoreductase, iron-sulphur subunit 5: NDUFA8, NDUFA1, NDUFA3, NDUFA13, NDUFS5, NDUFB11
Mixed, incl. NADH ubiquinone oxidoreductase subunit NDUFA12, and NADH-ubiquinone oxidoreductase 1 subunit C1: NDUFB5, NDUFA5, NDUFB3, NDUFA12, NDUFC2, NDUFC1-2
Mixed, incl. NADH ubiquinone oxidoreductase subunit NDUFA12, and NADH:ubiquinone oxidoreductase, iron-sulphur subunit 5: F1MPN4_BOVIN, ENSBTAP00000057331, LOC101906178, ENSBTAP00000068546, ENSBTAP00000070944
Mixed, incl. NADH dehydrogenase, and MUM1-like, PWWP domain: E1B7Z5_BOVIN, LOC531571, ND1, COX1, ENSBTAP00000064343
Complex I biogenesis: NDUFAF7, NDUFAF4, NDUFAF5, NDUFAF6, TIMMDC1, ECSIT, NDUFAF3, TMEM126B, NDUFAF2, TMEM186, NDUFAF1, ACAD9
Complex I biogenesis: NDUFAF4, TIMMDC1, ECSIT, NDUFAF3, TMEM126B, NDUFAF1, ACAD9
Cytochrome complex: COX7A2L, UQCR10, UQCRB, COX8B, APOBEC3H, COX7A2, F1N2E5_BOVIN, UQCR11, NDUFA4, TRIR, CYC1, COX6A1, COX7A1, COX4I2, COX5A, UQCRC1, COX6A2, UQCRC2, C28H1orf198, E1BAV7_BOVIN, UQCRQ, COX7B-2, F1MBC7_BOVIN, COX4I1, ENSBTAP00000050326, LOC101903567, LOC101906743, CYTB, COX2, COX3, COX7B, UQCRFS1, G3N0G3_BOVIN, LOC100297586, LOC100297222, COX7ALP1, COX7C, LOC132344161, ENSBTAP00000060943, ENSBTAP00000061835, ENSBTAP00000062043, ENSBTAP00000062603, ENSBTAP00000063782, ENSBTAP00000063797, LOC100294771, COX7B2, COX6B1, LOC613316, ENSBTAP00000066350, COX8A, ENSBTAP00000066967, MGC148714, UQCRH, APOBEC3Z1, COX5B, ENSBTAP00000070018, LOC132346172, LOC132343906, COX6B2, ENSBTAP00000074345
Cytochrome complex: COX7A2L, UQCR10, UQCRB, COX8B, APOBEC3H, COX7A2, F1N2E5_BOVIN, UQCR11, NDUFA4, CYC1, COX6A1, COX7A1, COX4I2, COX5A, UQCRC1, COX6A2, UQCRC2, C28H1orf198, E1BAV7_BOVIN, UQCRQ, COX7B-2, F1MBC7_BOVIN, COX4I1, ENSBTAP00000050326, LOC101903567, LOC101906743, CYTB, COX2, COX3, COX7B, UQCRFS1, G3N0G3_BOVIN, LOC100297586, LOC100297222, COX7C, ENSBTAP00000060943, ENSBTAP00000061835, ENSBTAP00000062043, ENSBTAP00000062603, ENSBTAP00000063782, ENSBTAP00000063797, LOC100294771, COX7B2, COX6B1, LOC613316, ENSBTAP00000066350, COX8A, ENSBTAP00000066967, MGC148714, UQCRH, APOBEC3Z1, COX5B, ENSBTAP00000070018, COX6B2, ENSBTAP00000074345
Cytochrome complex: COX7A2L, UQCR10, UQCRB, COX8B, COX7A2, F1N2E5_BOVIN, UQCR11, NDUFA4, CYC1, COX6A1, COX7A1, COX4I2, COX5A, UQCRC1, COX6A2, UQCRC2, E1BAV7_BOVIN, UQCRQ, COX7B-2, F1MBC7_BOVIN, COX4I1, ENSBTAP00000050326, LOC101906743, CYTB, COX2, COX3, COX7B, UQCRFS1, G3N0G3_BOVIN, LOC100297586, LOC100297222, COX7C, ENSBTAP00000061835, ENSBTAP00000062043, ENSBTAP00000062603, ENSBTAP00000063797, LOC100294771, COX7B2, COX6B1, LOC613316, COX8A, ENSBTAP00000066967, MGC148714, UQCRH, COX5B, ENSBTAP00000070018, COX6B2, ENSBTAP00000074345
Cytochrome complex: COX7A2L, UQCR10, UQCRB, COX8B, COX7A2, F1N2E5_BOVIN, UQCR11, NDUFA4, CYC1, COX6A1, COX7A1, COX4I2, COX5A, UQCRC1, COX6A2, UQCRC2, E1BAV7_BOVIN, UQCRQ, COX7B-2, F1MBC7_BOVIN, COX4I1, ENSBTAP00000050326, LOC101906743, CYTB, COX2, COX3, COX7B, UQCRFS1, G3N0G3_BOVIN, LOC100297222, COX7C, ENSBTAP00000061835, ENSBTAP00000062043, ENSBTAP00000062603, ENSBTAP00000063797, COX6B1, LOC613316, COX8A, ENSBTAP00000066967, MGC148714, UQCRH, COX5B, COX6B2
Cytochrome complex: COX7A2L, UQCR10, UQCRB, COX8B, F1N2E5_BOVIN, UQCR11, NDUFA4, CYC1, COX7A1, COX5A, UQCRC1, COX6A2, UQCRC2, E1BAV7_BOVIN, UQCRQ, COX7B-2, F1MBC7_BOVIN, COX4I1, ENSBTAP00000050326, LOC101906743, CYTB, COX2, COX3, COX7B, UQCRFS1, G3N0G3_BOVIN, LOC100297222, COX7C, ENSBTAP00000061835, ENSBTAP00000062043, ENSBTAP00000062603, ENSBTAP00000063797, COX6B1, LOC613316, ENSBTAP00000066967, MGC148714, UQCRH, COX5B
Cytochrome complex: COX7A2L, UQCR10, UQCRB, COX8B, UQCR11, NDUFA4, CYC1, COX7A1, COX5A, UQCRC1, COX6A2, UQCRC2, E1BAV7_BOVIN, UQCRQ, COX7B-2, COX4I1, ENSBTAP00000050326, CYTB, COX2, COX3, COX7B, UQCRFS1, LOC100297222, COX7C, COX6B1, MGC148714, UQCRH, COX5B
Cytochrome complex: UQCR10, UQCRB, COX8B, UQCR11, CYC1, COX7A1, COX5A, UQCRC1, COX6A2, UQCRC2, UQCRQ, COX7B-2, COX4I1, CYTB, COX2, COX3, UQCRFS1, LOC100297222, COX7C, COX6B1, MGC148714, UQCRH, COX5B
Cytochrome-c oxidase activity, and Cytochrome c oxidase, subunit Vb: COX7A1, COX5A, COX6A2, COX4I1, COX2, COX3, COX7C, COX6B1, COX5B
Respiratory chain complex III: UQCR10, UQCRB, UQCR11, CYC1, UQCRC1, UQCRC2, UQCRQ, CYTB, UQCRFS1, LOC100297222, UQCRH
Ubiquinol-cytochrome-c reductase activity, and Cytochrome b-c1 complex subunit 7: UQCR10, UQCRB, CYC1, UQCRC2, CYTB, UQCRFS1
Respiratory chain complex III: UQCR11, UQCRC1, UQCRQ, LOC100297222, UQCRH
Mixed, incl. Respiratory chain complex III, and Cytochrome c oxidase, subunit Vb: F1N2E5_BOVIN, G3N0G3_BOVIN, ENSBTAP00000061835, ENSBTAP00000062043, ENSBTAP00000062603, ENSBTAP00000063797, LOC613316, ENSBTAP00000066967
